Organism: Idiomarina xiamenensis 10-D-4. Proteins placed by automatic annotation (unreviewed entries).

Sub-pathway: L-serine from 3-phospho-D-glycerate
Step 1 of 3: phosphoglycerate dehydrogenase (EC 1.1.1.95); 2-oxoglutarate reductase (EC 1.1.1.399). Genes: A10D4_01010 (K2LCL7)
  (2R)-3-phosphoglycerate + NAD(+) = 3-phosphooxypyruvate + NADH + H(+) [RHEA:12641]
  (R)-2-hydroxyglutarate + NAD(+) = 2-oxoglutarate + NADH + H(+) [RHEA:49612]
Step 2 of 3: phosphoserine transaminase (EC 2.6.1.52). Genes: serC (A10D4_01772, K2LAT4)
  O-phospho-L-serine + 2-oxoglutarate = 3-phosphooxypyruvate + L-glutamate [RHEA:14329]
  4-(phosphooxy)-L-threonine + 2-oxoglutarate = (R)-3-hydroxy-2-oxo-4-phosphooxybutanoate + L-glutamate [RHEA:16573]
Step 3 of 3: phosphoserine phosphatase (EC 3.1.3.3). Genes: A10D4_09709 (K2JHM3)
  O-phospho-D-serine + H2O = D-serine + phosphate [RHEA:24873]
  O-phospho-L-serine + H2O = L-serine + phosphate [RHEA:21208]

Pathway: L-serine biosynthesis (amino-acid biosynthesis) in Idiomarina xiamenensis 10-D-4.
